# RNA processing > RNA 3'-end processing > mRNA polyadenylation > Cleavage Stimulatory Factor (CstF) complex > component CstF64/Rna15

Organism: Sorghum bicolor
Source: MapMan bin assignment (PLAZA 5.0)

Genes assigned to this bin (1):
- LOC8072756 (cleavage stimulating factor 64)

Identifier: 16.3.1.3.2
Parent bin: RNA processing > RNA 3'-end processing > mRNA polyadenylation > Cleavage Stimulatory Factor (CstF) complex
